Pathway: Glycosaminoglycan biosynthesis - heparan sulfate / heparin - Nothoprocta perdicaria (Chilean tinamou)
KEGG pathway npd00534
Organism: Nothoprocta perdicaria (Chilean tinamou) (Eukaryotes > Animals > Birds > Palaeognathae)
Genes are placed on KEGG's reference pathway by orthology. The organism may not use every step.
Class: Metabolism > Glycan biosynthesis and metabolism

## Glycosaminoglycan biosynthesis, heparan sulfate backbone (module M00059, complete in this genome)
(1) (Gal)2 (GlcA)1 (Xyl)1 (Ser)1 => (Gal)2 (GlcA)1 (GlcNAc)1 (Xyl)1 (Ser)1. UDP-N-acetyl-D-glucosamine + G00157 <=> UDP + G00162 (R05930, EC 2.4.1.223). Catalysed by alpha-1,4-N-acetylglucosaminyltransferase EXTL2: EXTL2 (112946173); alpha-1,4-N-acetylglucosaminyltransferase EXTL3: EXTL3 (112948868).
(2) (Gal)2 (GlcA)1 (GlcNAc)1 (Xyl)1 (Ser)1 => (Gal)2 (GlcA)2 (GlcNAc)1 (Xyl)1 (Ser)1. UDP-D-glucuronate + G00162 <=> UDP + G00163 (R05935, EC 2.4.1.225). Catalysed by glucuronyl/N-acetylglucosaminyl transferase EXT1: EXT1 (112948502), EXTL1 (112950897); glucuronyl/N-acetylglucosaminyl transferase EXT2: EXT2 (112943491).
(3) (Gal)2 (GlcA)2 (GlcNAc)1 (Xyl)1 (Ser)1 => (Gal)2 (GlcA)2 (GlcNAc)2 (Xyl)1 (Ser)1. UDP-N-acetyl-D-glucosamine + G00163 <=> UDP + G00164 (R05936, EC 2.4.1.224). Catalysed by alpha-1,4-N-acetylglucosaminyltransferase EXTL3: EXTL3.

## Glycosaminoglycan biosynthesis, linkage tetrasaccharide (module M00057, partly present)
(1) [Protein]-L-serine => (Xyl)1 (Ser)1. UDP-D-xylose + [Protein]-L-serine <=> UDP + G00154 (R05925, EC 2.4.2.26). Catalysed by protein xylosyltransferase: XYLT2 (112953742), XYLT1 (112959882).
(2) (Xyl)1 (Ser)1 => (Gal)1 (Xyl)1 (Ser)1. UDP-D-galactose + G00154 <=> UDP + G00155 (R05926, EC 2.4.1.133). Catalysed by xylosylprotein 4-beta-galactosyltransferase: B4GALT7 (112954334).
(3) (Gal)1 (Xyl)1 (Ser)1 => (Gal)2 (Xyl)1 (Ser)1. UDP-D-galactose + G00155 <=> UDP + G00156 (R05927, EC 2.4.1.134). Catalysed by galactosylxylosylprotein 3-beta-galactosyltransferase: B3GALT6 (112957393).
(4) (Gal)2 (Xyl)1 (Ser)1 => (Gal)2 (GlcA)1 (Xyl)1 (Ser)1. Reaction R05928. No gene is listed for this step.

## Further reactions
- G00164 + UDP-D-glucuronate <=> G00165 + UDP (R10138, EC 2.4.1.225). Catalysed by glucuronyl/N-acetylglucosaminyl transferase EXT1: EXT1, EXTL1; glucuronyl/N-acetylglucosaminyl transferase EXT2: EXT2.
- G00165 + UDP-N-acetyl-D-glucosamine <=> G13062 + UDP (R10139, EC 2.4.1.224). Catalysed by glucuronyl/N-acetylglucosaminyl transferase EXT1: EXT1, EXTL1; glucuronyl/N-acetylglucosaminyl transferase EXT2: EXT2.

## Other genes on the map
- 112957986: heparan sulfate glucosamine 3-O-sulfotransferase 1-like [K01024; EC 2.8.2.23]
- HS3ST1 (112958544): heparan sulfate glucosamine 3-O-sulfotransferase 1 [K01024; EC 2.8.2.23]
- GLCE (112948346): D-glucuronyl C5-epimerase isoform X1 [K01793; EC 5.1.3.17]
- HS2ST1 (112946143): heparan sulfate 2-O-sulfotransferase HS2ST1 [K02513; EC 2.8.2.-]
- 112949222: heparan sulfate 6-O-sulfotransferase HS6ST1 [K02514; EC 2.8.2.-]
- NDST1 (112954415): bifunctional heparan sulfate N-deacetylase/N-sulfotransferase 1 [K02576; EC 3.5.1.-, 2.8.2.8]
- NDST2 (112951775): bifunctional heparan sulfate N-deacetylase/N-sulfotransferase 2 [K02577; EC 3.5.1.-, 2.8.2.8]
- 112943437: bifunctional heparan sulfate N-deacetylase/N-sulfotransferase 3 [K02578; EC 3.5.1.-, 2.8.2.8]
- 112943438: bifunctional heparan sulfate N-deacetylase/N-sulfotransferase 4 [K02579; EC 3.5.1.-, 2.8.2.8]
- 112959775: heparan sulfate glucosamine 3-O-sulfotransferase 2 [K07808; EC 2.8.2.29]
- 112957658: heparan sulfate glucosamine 3-O-sulfotransferase 3B1-like [K07809; EC 2.8.2.30]
- 112957715: heparan sulfate glucosamine 3-O-sulfotransferase 3B1 [K07809; EC 2.8.2.30]
- HS6ST2 (112947096): heparan sulfate 6-O-sulfotransferase HS6ST2 [K08102; EC 2.8.2.-]
- HS6ST3 (112948237): heparan sulfate 6-O-sulfotransferase HS6ST3 [K08103; EC 2.8.2.-]
- HS3ST5 (112953308): heparan sulfate glucosamine 3-O-sulfotransferase 5 [K08104; EC 2.8.2.23]

## Modules complete in this genome
- Glycosaminoglycan biosynthesis, heparan sulfate backbone (M00059)
